# Protein modification > lipidation > N-terminal myristoylation

Organism: Amborella trichopoda
Source: MapMan bin assignment (PLAZA 5.0)

Protein modification > lipidation > N-terminal myristoylation > N-myristoyltransferase (2):
- ATR0789G085
- ATR0048G030

Identifier: 18.3.1
Parent bin: Protein modification > lipidation
Child terms with annotated genes: Protein modification > lipidation > N-terminal myristoylation > N-myristoyltransferase (2)
